Organism: Populus trichocarpa
Source: MapMan bin assignment (PLAZA 5.0)

Genes assigned to this bin (2):
- LOC7465955 (ubiquitin carboxyl-terminal hydrolase 23)
- LOC7493399 (ubiquitin carboxyl-terminal hydrolase 23)

MapMan bin: Protein homeostasis > ubiquitin-proteasome system > ubiquitin-fold protein deconjugation > ubiquitin deconjugation > UBP deubiquitinase activities > deubiquitinase (UBP23)
Identifier: 19.2.3.1.1.8
Parent bin: Protein homeostasis > ubiquitin-proteasome system > ubiquitin-fold protein deconjugation > ubiquitin deconjugation > UBP deubiquitinase activities
